# Nitrogen metabolism - Brevibacillus humidisoli
KEGG pathway bhui00910
Organism: Brevibacillus humidisoli (Prokaryotes > Bacteria > Bacilli > Brevibacillus)
Derived from the reference map by orthology, which does not show that the pathway is active here.
Class: Metabolism > Energy metabolism

The biological process of the nitrogen cycle is a complex interplay among different microorganisms catalyzing different reactions, where nitrogen is found in various oxidation states ranging from +5 in nitrate to -3 in ammonia. The core nitrogen cycle involves four reduction pathways and two oxidation pathways. Nitrogen fixation is the process of reducing atmospheric molecular nitrogen to ammonia, a biologically useful reduced form incorporated into amino acids and other vital compounds. The ability of fixing atmospheric nitrogen by the nitrogenase enzyme complex is present in restricted prokaryotes (diazotrophs). The other reduction pathways are assimilatory nitrate reduction and dissimilatory nitrate reduction both for conversion to ammonia, and denitrification. Denitrification is a respiration in which nitrate or nitrite is reduced as a terminal electron acceptor under low oxygen or anoxic conditions, producing gaseous nitrogen compounds (N2, NO and N2O) to the atmosphere. The two oxidation pathways are nitrification and anaerobic ammonium oxidation (anammox). Nitrification is the oxidation of ammonia (NH3) with oxygen into nitrite followed by the oxidation of nitrite into nitrate. The first step is performed by ammonia-oxidizing microorganisms (e.g., Nitrosomonas and Nitrosococcus) and the second step by nitrite-oxidizing microorganisms (e.g., Nitrobacter). Anammox is a biochemical process of oxidizing ammonium (NH4+) into dinitrogen gas (N2) using nitrite as an electron acceptor. It occurs in the anammoxosome, a membrane bound compartment inside the cytoplasm, of anammox bacteria (e.g., Planctomycetes).

## Assimilatory nitrate reduction, nitrate => ammonia (module M00531, complete in this genome)
Step 1: Nitrate <=> Nitrite. Nitrite + Acceptor + H2O <=> Nitrate + Reduced acceptor (R00798, EC 1.7.99.-). Catalysed by assimilatory nitrate reductase catalytic subunit: LOK74_16360.
Step 2: Nitrite => Ammonia. Ammonia + 2 H2O + 6 Oxidized ferredoxin <=> Nitrite + 6 Reduced ferredoxin + 6 H+ (R00790, EC 1.7.7.1). Catalysed by ferredoxin-nitrite reductase: LOK74_14140. Alternatively: Ammonia + 3 NAD+ + 2 H2O <=> Nitrite + 3 NADH + 3 H+ (R00787, EC 1.7.1.4). Catalysed by nitrite reductase [NAD(P)H] small subunit: nirD (LOK74_16350). Alternatively: Ammonia + 3 NADP+ + 2 H2O <=> Nitrite + 3 NADPH + 3 H+ (R00789, EC 1.7.1.4). Catalysed by nitrite reductase [NAD(P)H] small subunit: nirD.

## Further reactions
  Ammonia => L-Glutamine. ATP + L-Glutamate + Ammonia <=> ADP + Orthophosphate + L-Glutamine (R00253, EC 6.3.1.2). Catalysed by glutamine synthetase: glnA (LOK74_07080).
  L-Glutamate <=> Ammonia. L-Glutamate + NAD+ + H2O <=> 2-Oxoglutarate + Ammonia + NADH + H+ (R00243, EC 1.4.1.2). Catalysed by glutamate dehydrogenase: LOK74_10100.
  L-Glutamate <=> Ammonia. L-Glutamate + NADP+ + H2O <=> 2-Oxoglutarate + Ammonia + NADPH + H+ (R00248, EC 1.4.1.13). Catalysed by glutamate synthase (NADPH) large chain: gltB (LOK74_08920).
  L-Glutamine => L-Glutamate. 2 L-Glutamate + NADP+ <=> L-Glutamine + 2-Oxoglutarate + NADPH + H+ (R00114, EC 1.4.1.13). Catalysed by glutamate synthase (NADPH) large chain: gltB.
  CO2 => HCO3-. HCO3- + H+ <=> CO2 + H2O (R10092, EC 4.2.1.1). Catalysed by carbonic anhydrase: LOK74_10565; carbonic anhydrase: LOK74_11450.
  2-Nitropropane => Nitrite. Ethylnitronate + Oxygen + Reduced FMN <=> Acetaldehyde + Nitrite + FMN + H2O (R00025, EC 1.13.12.16). Catalysed by nitronate monooxygenase: LOK74_23315.

## Other genes on the map
  LOK74_16365: NarK/NasA family nitrate transporter [K02575]

## Modules complete in this genome
  Assimilatory nitrate reduction, nitrate => ammonia (M00531)
